A KEGG organism pathway
Organism: Plasmodium knowlesi (Eukaryotes > Protists > Alveolates > Apicomplexans)
Projected from a reference pathway through KEGG orthologs, so not all of it need apply to this organism.

[Reaction sequence 1 (genes listed for only part of it)]
(1) D-Glyceraldehyde 3-phosphate + Pyruvate <=> 1-Deoxy-D-xylulose 5-phosphate. Pyruvate + D-Glyceraldehyde 3-phosphate <=> 1-Deoxy-D-xylulose 5-phosphate + CO2 (R05636, EC 2.2.1.7). Catalysed by 1-deoxy-D-xylulose-5-phosphate synthase: PKNH_1264100 (7322467).
(2) 1-Deoxy-D-xylulose 5-phosphate => 2-C-Methyl-D-erythritol 4-phosphate. 2-C-Methyl-D-erythritol 4-phosphate + NADP+ <=> 1-Deoxy-D-xylulose 5-phosphate + NADPH + H+ (R05688, EC 1.1.1.267). Catalysed by 1-deoxy-D-xylulose-5-phosphate reductoisomerase: PKNH_1214000 (7322318).
(3) 2-C-Methyl-D-erythritol 4-phosphate => 4-(Cytidine 5'-diphospho)-2-C-methyl-D-erythritol. Reaction R05633. No gene is listed for this step.
(4) 4-(Cytidine 5'-diphospho)-2-C-methyl-D-erythritol => 2-Phospho-4-(cytidine 5'-diphospho)-2-C-methyl-D-erythritol. 4-(Cytidine 5'-diphospho)-2-C-methyl-D-erythritol + ATP <=> 2-Phospho-4-(cytidine 5'-diphospho)-2-C-methyl-D-erythritol + ADP (R05634, EC 2.7.1.148). Catalysed by 4-diphosphocytidyl-2-C-methyl-D-erythritol kinase: PKNH_1030800 (7321049).
(5) 2-Phospho-4-(cytidine 5'-diphospho)-2-C-methyl-D-erythritol => 2-C-Methyl-D-erythritol 2,4-cyclodiphosphate. 2-Phospho-4-(cytidine 5'-diphospho)-2-C-methyl-D-erythritol <=> 2-C-Methyl-D-erythritol 2,4-cyclodiphosphate + CMP (R05637, EC 4.6.1.12). Catalysed by 2-C-methyl-D-erythritol 2,4-cyclodiphosphate synthase: PKNH_0411800 (7319248).
(6) 2-C-Methyl-D-erythritol 2,4-cyclodiphosphate => 1-Hydroxy-2-methyl-2-butenyl 4-diphosphate. 2-C-Methyl-D-erythritol 2,4-cyclodiphosphate + 2 Reduced ferredoxin <=> 1-Hydroxy-2-methyl-2-butenyl 4-diphosphate + H2O + 2 Oxidized ferredoxin (R08689, EC 1.17.7.1). Catalysed by (E)-4-hydroxy-3-methylbut-2-enyl-diphosphate synthase: PKNH_0607100 (7319752). Alternatively: 1-Hydroxy-2-methyl-2-butenyl 4-diphosphate + H2O + Oxidized flavodoxin <=> 2-C-Methyl-D-erythritol 2,4-cyclodiphosphate + Reduced flavodoxin (R10859, EC 1.17.7.3). Catalysed by (E)-4-hydroxy-3-methylbut-2-enyl-diphosphate synthase: PKNH_0607100.
(7) 1-Hydroxy-2-methyl-2-butenyl 4-diphosphate => Isopentenyl diphosphate. 1-Hydroxy-2-methyl-2-butenyl 4-diphosphate + 2 Reduced ferredoxin + 2 H+ <=> Isopentenyl diphosphate + 2 Oxidized ferredoxin + H2O (R05884, EC 1.17.7.4). Catalysed by 4-hydroxy-3-methylbut-2-en-1-yl diphosphate reductase: PKNH_0209100 (7318634).
(8) Isopentenyl diphosphate <=> Dimethylallyl diphosphate. Reaction R01123. No gene is listed for this step.

[Further reactions]
  Acetyl-CoA <=> Acetoacetyl-CoA. 2 Acetyl-CoA <=> CoA + Acetoacetyl-CoA (R00238, EC 2.3.1.9). Catalysed by acetyl-CoA C-acetyltransferase: PKNH_1231200 (7322406).
  Dimethylallyl diphosphate + Isopentenyl diphosphate => Geranyl diphosphate. Dimethylallyl diphosphate + Isopentenyl diphosphate <=> Diphosphate + Geranyl diphosphate (R01658, EC 2.5.1.1). Catalysed by farnesyl diphosphate synthase: PKNH_0926500 (7320925).
  Geranyl diphosphate + Isopentenyl diphosphate => trans,trans-Farnesyl diphosphate. Geranyl diphosphate + Isopentenyl diphosphate <=> Diphosphate + trans,trans-Farnesyl diphosphate (R02003, EC 2.5.1.10). Catalysed by farnesyl diphosphate synthase: PKNH_0926500.
  1-Hydroxy-2-methyl-2-butenyl 4-diphosphate => Dimethylallyl diphosphate. Dimethylallyl diphosphate + 2 Oxidized ferredoxin + H2O <=> 1-Hydroxy-2-methyl-2-butenyl 4-diphosphate + 2 Reduced ferredoxin + 2 H+ (R08210, EC 1.17.7.4). Catalysed by 4-hydroxy-3-methylbut-2-en-1-yl diphosphate reductase: PKNH_0209100.
  trans,trans-Farnesyl diphosphate => ditrans,polycis-Polyprenyl diphosphate. trans,trans-Farnesyl diphosphate + n Isopentenyl diphosphate <=> ditrans,polycis-Polyprenyl diphosphate + n Diphosphate (R05556, EC 2.5.1.87). Catalysed by ditrans,polycis-polyprenyl diphosphate synthase: PKNH_1320600 (7319445).
  trans,trans-Farnesyl diphosphate => all-trans-Hexaprenyl diphosphate. trans,trans-Farnesyl diphosphate + 3 Isopentenyl diphosphate <=> all-trans-Hexaprenyl diphosphate + 3 Diphosphate (R09245, EC 2.5.1.83). Catalysed by hexaprenyl diphosphate synthase: PKNH_0418400 (7319212).
  trans,trans-Farnesyl diphosphate => S-Farnesyl protein. trans,trans-Farnesyl diphosphate + Protein-cysteine <=> S-Farnesyl protein + Diphosphate (R09844, EC 2.5.1.58). Catalysed by protein farnesyltransferase subunit beta: PKNH_0945400 (7320618).
  Geranylgeranyl diphosphate => all-trans-Hexaprenyl diphosphate. Geranylgeranyl diphosphate + 2 Isopentenyl diphosphate <=> all-trans-Hexaprenyl diphosphate + 2 Diphosphate (R09246, EC 2.5.1.82). Catalysed by hexaprenyl diphosphate synthase: PKNH_0418400.

[Compounds on the reference map, across all species]
Pyruvate; Acetyl-CoA; D-Glyceraldehyde 3-phosphate; Isopentenyl diphosphate; Dimethylallyl diphosphate; Acetoacetyl-CoA; Geranyl diphosphate; Geranylgeranyl diphosphate; (S)-3-Hydroxy-3-methylglutaryl-CoA; (R)-Mevalonate; trans,trans-Farnesyl diphosphate; Dolichyl diphosphate; (R)-5-Phosphomevalonate; (2E,6E)-Farnesol; (R)-5-Diphosphomevalonate; all-trans-Hexaprenyl diphosphate; cis-1,4-Polyisoprene; 2-trans,6-trans-Farnesal; all-trans-Nonaprenyl diphosphate; all-trans-Octaprenyl diphosphate; all-trans-Heptaprenyl diphosphate; Protein C-terminal S-farnesyl-L-cysteine; di-trans,poly-cis-Undecaprenyl diphosphate; Protein C-terminal S-farnesyl-L-cysteine methyl ester; Phytyl diphosphate; ditrans,polycis-Polyprenyl diphosphate; 2-C-Methyl-D-erythritol 4-phosphate; 4-(Cytidine 5'-diphospho)-2-C-methyl-D-erythritol; 2-Phospho-4-(cytidine 5'-diphospho)-2-C-methyl-D-erythritol; 1-Deoxy-D-xylulose 5-phosphate; 2-C-Methyl-D-erythritol 2,4-cyclodiphosphate; 1-Hydroxy-2-methyl-2-butenyl 4-diphosphate; Isoprene; 2-cis,6-trans-Farnesyl diphosphate; all-trans-Decaprenyl diphosphate; trans,octacis-Decaprenyl diphosphate; Farnesylcysteine; 2-cis,6-cis-Farnesyl diphosphate; tritrans,heptacis-Undecaprenyl diphosphate; trans,polycis-Polyprenyl diphosphate; S-Farnesyl protein; trans,trans-Farnesyl phosphate; Isopentenyl phosphate; (R)-Mevalonate 3-phosphate; (R)-Mevalonate 3,5-bisphosphate

Name of this pathway: Terpenoid backbone biosynthesis - Plasmodium knowlesi
KEGG pathway pkn00900
Class: Metabolism > Metabolism of terpenoids and polyketides

Terpenoids, also known as isoprenoids, are a large class of natural products consisting of isoprene (C5) units. There are two biosynthetic pathways, the mevalonate pathway and the non-mevalonate pathway or the MEP/DOXP pathway, for the terpenoid building blocks: isopentenyl diphosphate (IPP) and dimethylallyl diphosphate (DMAPP). The action of prenyltransferases then generates higher-order building blocks: geranyl diphosphate (GPP), farsenyl diphosphate (FPP), and geranylgeranyl diphosphate (GGPP), which are the precursors of monoterpenoids (C10), sesquiterpenoids (C15), and diterpenoids (C20), respectively. Condensation of these building blocks gives rise to the precursors of sterols (C30) and carotenoids (C40). The MEP/DOXP pathway is absent in higher animals and fungi, but in green plants the MEP/DOXP and mevalonate pathways co-exist in separate cellular compartments. The MEP/DOXP pathway, operating in the plastids, is responsible for the formation of essential oil monoterpenes and linalyl acetate, some sesquiterpenes, diterpenes, and carotenoids and phytol. The mevalonate pathway, operating in the cytosol, gives rise to triterpenes, sterols, and most sesquiterpenes.
